L-valine biosynthesis in Lujinxingia vulgaris

Class: Amino-acid biosynthesis. Proteins placed by automatic annotation (unreviewed entries).

Sub-pathway: L-valine from pyruvate
Step 4 of 4: branched-chain-amino-acid transaminase (EC 2.6.1.42). Genes: ilvE (FRC98_01135, A0A5C6XAQ0)
  L-leucine + 2-oxoglutarate = 4-methyl-2-oxopentanoate + L-glutamate [RHEA:18321]
  L-valine + 2-oxoglutarate = 3-methyl-2-oxobutanoate + L-glutamate [RHEA:24813]
  L-isoleucine + 2-oxoglutarate = (S)-3-methyl-2-oxopentanoate + L-glutamate [RHEA:24801]
